Organism: Daphnia lumholtzi. Proteins placed by automatic annotation (unreviewed entries).

Member: heparosan-N-sulfate-glucuronate 5-epimerase (EC 5.1.3.17). Genes: EOG090X0272 (A0A4Y7M7M4)
  [heparosan-N-sulfate](n) = [heparan-N-sulfate](n) [RHEA:20197]

Pathway: heparin biosynthesis (glycan metabolism) in Daphnia lumholtzi.
